Organism: Setaria italica
Source: MapMan bin assignment (PLAZA 5.0)

P24 GPI-anchor complex (12):
Seita.1G333000, Seita.2G010600, Seita.2G226600, Seita.2G267300, Seita.2G401900, Seita.4G083200, Seita.5G470100, Seita.6G179400, Seita.6G224500, Seita.9G096000, Seita.9G388800, Seita.9G417300

Membrane (2):
Seita.3G355900, Seita.4G025600

MapMan bin: Vesicle trafficking > ER export trafficking > protein cargo receptor activities
Identifier: 22.1.2
Parent bin: Vesicle trafficking > ER export trafficking
Child terms with annotated genes: Vesicle trafficking > ER export trafficking > protein cargo receptor activities > P24 GPI-anchor protein cargo receptor complex (12); Vesicle trafficking > ER export trafficking > protein cargo receptor activities > membrane protein cargo receptor (CNIH) (2)
